A KEGG organism pathway
Organism: Drosophila pseudoobscura (Eukaryotes > Animals > Insects > Diptera)
The steps and any description are KEGG's general ones. This genome's genes are matched to them by orthology.

Reactions:
  Lc3Cer => Lc4Cer. UDP-D-galactose + Lc3Cer <=> UDP + Lc4Cer (R06006, EC 2.4.1.86). Catalysed by beta-1,3-galactosyltransferase 1: 6902482.
  Paragloboside => IV4Gala-nLc4-Cer. UDP-D-galactose + Paragloboside <=> UDP + IV4Gala-nLc4-Cer (R11375, EC 2.4.1.228). Catalysed by lactosylceramide 4-alpha-galactosyltransferase: 26532247, 4816947, 6903067.

The pathway described above: Glycosphingolipid biosynthesis - lacto and neolacto series - Drosophila pseudoobscura
KEGG pathway dpo00601
Class: Metabolism > Glycan biosynthesis and metabolism
